Organism: Rattus norvegicus

Inferred computationally, by protein orthology, from the curated human pathway; names of forms and residue numbers follow that pathway's proteins.

Steps in order:

Reaction 1: RPA binds to the Flap
Reaction: Processive complex:Okazaki fragment:Flap + RPA heterotrimer => Processive complex:Okazaki fragment:Flap:RPA heterotrimer
Compartment: nucleoplasm
Where:
  Processive complex:Okazaki fragment:Flap = complex of Flap, Processive complex:Okazaki fragment complex
  Processive complex:Okazaki fragment complex = complex of Processive complex, Okazaki fragment
  Processive complex = complex of RNA primer-DNA primer:origin duplex:PCNA, DNA Polymerase delta tetramer
  RNA primer-DNA primer:origin duplex:PCNA = complex of RNA primer-DNA primer:origin duplex, PCNA homotrimer
  RNA primer-DNA primer:origin duplex = complex of DNA primer, RNA primer:origin duplex:DNA polymerase alpha:primase complex
  RNA primer:origin duplex:DNA polymerase alpha:primase complex = complex of DNA polymerase alpha:primase, RNA primer, origin of replication
  DNA polymerase alpha:primase = complex of POLA2, POLA1, PRIM1:PRIM2
  PRIM1:PRIM2 = complex of PRIM2, PRIM1
  PCNA homotrimer = complex of 3 PCNA
  DNA Polymerase delta tetramer = complex of POLD3, POLD4, POLD1, POLD2
  RPA heterotrimer = complex of RPA1, RPA3, RPA2
  Processive complex:Okazaki fragment:Flap:RPA heterotrimer = complex of Processive complex:Okazaki fragment:Flap, RPA heterotrimer
References, PMID: 11473323
Follows, from another pathway: Formation of the Flap Intermediate
Leads to: step 2

Reaction 2: Recruitment of Dna2 endonuclease
Reaction: Processive complex:Okazaki fragment:Flap:RPA heterotrimer + Dna2 => Processive complex:Okazaki fragment:Flap:RPA heterotrimer:dna2
Compartment: nucleoplasm
Where:
  Processive complex:Okazaki fragment:Flap:RPA heterotrimer:dna2 = complex of Processive complex:Okazaki fragment:Flap:RPA heterotrimer, Dna2
References, PMID: 11473323
Leads to: step 3

Reaction 3: Removal of RNA primer and dissociation of RPA and Dna2
Reaction: Processive complex:Okazaki fragment:Flap:RPA heterotrimer:dna2 => Dna2 + UMP + GMP + Processive complex:Okazaki fragments:Remaining Flap + CMP + RPA heterotrimer + AMP
Compartment: nucleoplasm
Where:
  UMP = uridine 5'-monophosphate(2-)
  GMP = guanosine 5'-monophosphate(2-)
  Processive complex:Okazaki fragments:Remaining Flap = complex of Remaining Flap, Processive complex, Okazaki fragment
  CMP = cytidine 5'-monophosphate(2-)
References, PMID: 11473323, 10748138
Leads to: step 4

Reaction 4: Removal of remaining Flap
Reaction: Processive complex:Okazaki fragments:Remaining Flap => Processive complex:nicked DNA from adjacent Okazaki fragments
Compartment: nucleoplasm
Enzyme or catalyst: FEN1, 5'-flap endonuclease activity
Where:
  Processive complex:nicked DNA from adjacent Okazaki fragments = complex of Okazaki fragment minus Flap, Processive complex
References, PMID: 10409700, 7876218, 11825897, 8131753, 9080773, 10806216, 8824221
Leads on, in another pathway, to: Joining of adjacent Okazaki fragments

Genes (14): Dna2, Fen1, Pcna, Pola1, Pola2, Pold1, Pold2, Pold3, Pold4, Prim1, Prim2, Rpa1, Rpa2, Rpa3

Name of the pathway: Removal of the Flap Intermediate
Reactome R-RNO-69166

Parent pathway: Processive synthesis on the lagging strand

References, PMID: 1671046, 7926735, 8131753, 7644470